Pentose phosphate pathway in Caviibacter abscessus CCUG 39713
Subsystem of EMBL GEMs Caviibacter abscessus CCUG 39713, a genome-scale metabolic model of Caviibacter abscessus CCUG 39713. It holds 9 reactions and 10 genes.
The model file names no subsystems; reactions are grouped by the subsystem or pathway that their identifiers have in BiGG, VMH, KEGG or MetaCyc, so a group may be only a fragment of its pathway.

- 2-Dehydro-3-deoxy-D-gluconate 6-phosphate -> Glyceraldehyde 3-phosphate + Pyruvate in the cytosol. 2-dehydro-3-deoxy-phosphogluconate aldolase (EC 4.1.2.55), encoded by WP_068268044.1.
- Glyceraldehyde 3-phosphate + Sedoheptulose 7-phosphate <-> D-Erythrose 4-phosphate + D-Fructose 6-phosphate in the cytosol. Transaldolase (EC 2.2.1.2), encoded by WP_068268460.1 or WP_068269140.1.
- Sedoheptulose 1,7-bisphosphate <-> Dihydroxyacetone phosphate + D-Erythrose 4-phosphate in the cytosol. Sedoheptulose 1,7-bisphosphate D-glyceraldehyde-3-phosphate-lyase (EC 4.1.2.13), no gene assigned.
- D-Erythrose 4-phosphate + D-Xylulose 5-phosphate <-> D-Fructose 6-phosphate + Glyceraldehyde 3-phosphate in the cytosol. Transketolase (EC 2.2.1.1), encoded by (WP_068267740.1 and WP_068267742.1) or (WP_068267740.1 and WP_068267999.1).
- Alpha-D-Ribose 5-phosphate + D-Xylulose 5-phosphate <-> Glyceraldehyde 3-phosphate + Sedoheptulose 7-phosphate in the cytosol. Transketolase (EC 2.2.1.1), encoded by (WP_068267740.1 and WP_068267742.1) or (WP_068267740.1 and WP_068267999.1).
- ATP + Sedoheptulose 7-phosphate -> ADP + H+ + Sedoheptulose 1,7-bisphosphate in the cytosol. Phosphofructokinase (s7p) (EC 2.7.1.11), encoded by WP_068267991.1.
- D-Glucose 6-phosphate <-> Beta D glucose 6 phosphate in the cytosol. Glucose 6 phosphate isomerase (EC 5.3.1.9), encoded by WP_068268369.1.
- Alpha-D-Ribose 5-phosphate <-> D-Ribulose 5-phosphate in the cytosol. Ribose-5-phosphate isomerase (EC 5.3.1.6), encoded by WP_068268547.1.
- D-Ribulose 5-phosphate <-> D-Xylulose 5-phosphate in the cytosol. Ribulose 5-phosphate 3-epimerase (EC 5.1.3.1), encoded by WP_068268463.1.

Genes: WP_068268044.1, WP_068268369.1, WP_068267991.1, WP_068268463.1, WP_068268547.1, WP_068268460.1, WP_068269140.1, WP_068267740.1, WP_068267742.1, WP_068267999.1